1-deoxy-D-xylulose 5-phosphate biosynthesis in Erwinia tracheiphila

Class: Metabolic intermediate biosynthesis. Proteins placed by automatic annotation (unreviewed entries).

Sub-pathway: 1-deoxy-D-xylulose 5-phosphate from D-glyceraldehyde 3-phosphate and pyruvate
Step 1 of 1: 1-deoxy-D-xylulose-5-phosphate synthase (EC 2.2.1.7). Genes: dxs (SY86_14655, A0A0M2KGE1)
  D-glyceraldehyde 3-phosphate + pyruvate + H(+) = 1-deoxy-D-xylulose 5-phosphate + CO2 [RHEA:12605]
